MapMan bin: Coenzyme metabolism > pyridoxalphosphate biosynthesis > pyridoxal 5'-phosphate synthase complex > synthase component
Species: Beta vulgaris subsp. vulgaris
Database: MapMan bin assignment (MapMan store resource 534)
Identifier: 7.7.1.1
Parent bin: Coenzyme metabolism > pyridoxalphosphate biosynthesis > pyridoxal 5'-phosphate synthase complex

Genes assigned to this bin (2):
- bv9_220800_jiun
- bv7_172100_jusr
